Psychrobacter_glaciei_S33_bc28_testmultiplegenomes (TheMEMOLab/SalmonMicrobialGenomeAtlas_SMGA): Lysine metabolism
Organism: Psychrobacter glaciei
12 reactions and 12 genes.

reaction | equation | compartment | EC | gene rule | PMID
5-Aminopentanamide amidohydrolase | 5-Aminopentanamide + Water -> 5-Aminopentanoate + Ammonium | cytosol | 3.5.1.30 | Psychrobacter_glaciei_S33_bc28__testmultiplegenomes.RAST.CDS.339 or Psychrobacter_glaciei_S33_bc28__testmultiplegenomes.RAST.CDS.2848 | -
dihydrodipicolinate synthase | L-Aspartate 4-semialdehyde + Pyruvate -> 2,3-Dihydrodipicolinate + 2 Water + proton | cytosol | - | Psychrobacter_glaciei_S33_bc28__testmultiplegenomes.RAST.CDS.1948 or Psychrobacter_glaciei_S33_bc28__testmultiplegenomes.RAST.CDS.158 | -
dihydrodipicolinate reductase (NADPH) | 2,3-Dihydrodipicolinate + proton + Nicotinamide adenine dinucleotide phosphate - reduced -> Nicotinamide adenine dinucleotide phosphate + 2,3,4,5-Tetrahydrodipicolinate | cytosol | 1.3.1.26 | Psychrobacter_glaciei_S33_bc28__testmultiplegenomes.RAST.CDS.1787 | -
2,3,4,5-Tetrahydrodipicolinate:NAD+ oxidoreductase | Nicotinamide adenine dinucleotide + 2,3,4,5-Tetrahydrodipicolinate <-> 2,3-Dihydrodipicolinate + proton + Nicotinamide adenine dinucleotide - reduced | cytosol | - | Psychrobacter_glaciei_S33_bc28__testmultiplegenomes.RAST.CDS.1787 | -
tetrahydrodipicolinate succinylase | Water + Succinyl-CoA + 2,3,4,5-Tetrahydrodipicolinate -> Coenzyme A + N-Succinyl-2-L-amino-6-oxoheptanedioate | cytosol | 2.3.1.117 | Psychrobacter_glaciei_S33_bc28__testmultiplegenomes.RAST.CDS.2755 | -
succinyldiaminopimelate transaminase | 2-Oxoglutarate + N-Succinyl-LL-2,6-diaminoheptanedioate <-> L-glutamate + N-Succinyl-2-L-amino-6-oxoheptanedioate | cytosol | 2.6.1.17 | Psychrobacter_glaciei_S33_bc28__testmultiplegenomes.RAST.CDS.2287 | -
L-2-Amino-6-oxopimelate conversion to 2,3,4,5-Tetrahydrodipicolinate (spontaneous) | L-2-Amino-6-oxopimelate -> Water + proton + 2,3,4,5-Tetrahydrodipicolinate | cytosol | - | - | -
L-pipecolate oxidase (1.5.3.7) | L-pipecolic acid + O2 -> Hydrogen peroxide + proton + 1-piperideine-6-carboxylate | cytosol | - | Psychrobacter_glaciei_S33_bc28__testmultiplegenomes.RAST.CDS.724 | -
succinyl-diaminopimelate desuccinylase | Water + N-Succinyl-LL-2,6-diaminoheptanedioate -> LL-2,6-Diaminoheptanedioate + Succinate | cytosol | 3.5.1.18 | Psychrobacter_glaciei_S33_bc28__testmultiplegenomes.RAST.CDS.2475 | -
diaminopimelate epimerase | LL-2,6-Diaminoheptanedioate <-> meso-2,6-Diaminoheptanedioate | cytosol | 5.1.1.7 | Psychrobacter_glaciei_S33_bc28__testmultiplegenomes.RAST.CDS.2028 | -
diaminopimelate decarboxylase | meso-2,6-Diaminoheptanedioate + proton -> Carbon dioxide + L-lysine | cytosol | 4.1.1.20 | Psychrobacter_glaciei_S33_bc28__testmultiplegenomes.RAST.CDS.2027 | -
Lysine 2,3-aminomutase (EC 5.4.3.2) | L-lysine <-> (3S)-3,6-Diaminohexanoate | cytosol | 5.4.3.2 | Psychrobacter_glaciei_S33_bc28__testmultiplegenomes.RAST.CDS.1143 | -

Genes: Psychrobacter_glaciei_S33_bc28__testmultiplegenomes.RAST.CDS.339, Psychrobacter_glaciei_S33_bc28__testmultiplegenomes.RAST.CDS.2848, Psychrobacter_glaciei_S33_bc28__testmultiplegenomes.RAST.CDS.2027, Psychrobacter_glaciei_S33_bc28__testmultiplegenomes.RAST.CDS.2028, Psychrobacter_glaciei_S33_bc28__testmultiplegenomes.RAST.CDS.1787, Psychrobacter_glaciei_S33_bc28__testmultiplegenomes.RAST.CDS.1948, Psychrobacter_glaciei_S33_bc28__testmultiplegenomes.RAST.CDS.158, Psychrobacter_glaciei_S33_bc28__testmultiplegenomes.RAST.CDS.724, Psychrobacter_glaciei_S33_bc28__testmultiplegenomes.RAST.CDS.1143, Psychrobacter_glaciei_S33_bc28__testmultiplegenomes.RAST.CDS.2475, Psychrobacter_glaciei_S33_bc28__testmultiplegenomes.RAST.CDS.2287, Psychrobacter_glaciei_S33_bc28__testmultiplegenomes.RAST.CDS.2755